Cyanoamino acid metabolism - Isosphaera pallida
KEGG pathway ipa00460
Organism: Isosphaera pallida (Prokaryotes > Bacteria > Planctomycetota > Isosphaera)
Projected from a reference pathway through KEGG orthologs, so not all of it need apply to this organism.
Class: Metabolism > Metabolism of other amino acids

## Reactions
  3-Cyano-L-alanine => gamma-Glutamyl-beta-cyanoalanine. 3-Cyano-L-alanine + L-Glutamate <=> gamma-Glutamyl-beta-cyanoalanine + H2O (R03970, EC 2.3.2.2). Catalysed by gamma-glutamyltranspeptidase / glutathione hydrolase: Isop_0306, Isop_2261.
  3-Aminopropiononitrile => gamma-Glutamyl-beta-aminopropiononitrile. 3-Aminopropiononitrile + L-Glutamate <=> gamma-Glutamyl-beta-aminopropiononitrile + H2O (R03971, EC 2.3.2.2). Catalysed by gamma-glutamyltranspeptidase / glutathione hydrolase: Isop_0306, Isop_2261.
  Glycine <=> L-Serine. 5,10-Methylenetetrahydrofolate + Glycine + H2O <=> Tetrahydrofolate + L-Serine (R00945, EC 2.1.2.1). Catalysed by glycine hydroxymethyltransferase: Isop_2133.
